Folate Metabolism in Bosea robiniae DSM 26672
Subsystem of EMBL GEMs Bosea robiniae DSM 26672, a genome-scale metabolic model of Bosea robiniae DSM 26672. It holds 14 reactions and 14 genes.
The model file names no subsystems; reactions are grouped by the subsystem or pathway that their identifiers have in BiGG, VMH, KEGG or MetaCyc, so a group may be only a fragment of its pathway.

- NADPH + Folate → 7,8-Dihydrofolate + NADP+ in the cytosol. Folate reductase (EC 1.5.1.3), encoded by WP_091856470.1.
- Glycolaldehyde + H2O + NAD+ → Glycolate + 2 H+ + NADH in the cytosol. Glycolaldehyde dehydrogenase (EC 1.2.1.21), encoded by WP_091855345.1 or WP_091862264.1.
- ATP + 2 Amino 4 hydroxy 6 hydroxymethyl 7 8 dihydropteridine → AMP + H+ + 2 Amino 4 hydroxy 6 hydroxymethyl 7 8 dihydropteridine diphosphate in the cytosol. 2-amino-4-hydroxy-6-hydroxymethyldihydropteridine diphosphokinase, encoded by WP_091858269.1 or WP_091858272.1.
- 4-Aminobenzoate + 2 Amino 4 hydroxy 6 hydroxymethyl 7 8 dihydropteridine diphosphate → Dihydropteroate + Diphosphate in the cytosol. Dihydropteroate synthase (EC 2.5.1.15), encoded by WP_091858266.1.
- 5,10-Methylenetetrahydrofolate + NADP+ ⇌ 5,10-Methenyltetrahydrofolate + NADPH in the cytosol. Methylenetetrahydrofolate dehydrogenase (NADP) (EC 1.5.1.5), encoded by WP_091856995.1.
- H2O + 5,10-Methenyltetrahydrofolate ⇌ 10-Formyltetrahydrofolate + H+ in the cytosol. Methenyltetrahydrofolate cyclohydrolase (EC 3.5.4.9), encoded by WP_091856995.1 or WP_091857059.1.
- 10-Formyltetrahydrofolate + H2O → Formate + H+ + 5,6,7,8-Tetrahydrofolate in the cytosol. Formyltetrahydrofolate deformylase (EC 3.5.1.10), encoded by WP_091857134.1.
- ATP + Formate + 5,6,7,8-Tetrahydrofolate → 10-Formyltetrahydrofolate + ADP + Phosphate in the cytosol. Formate-tetrahydrofolate ligase (EC 6.3.4.3), encoded by WP_091857059.1.
- H2O + 5,10-Methenyltetrahydrofolate → 5-Formyltetrahydrofolate + H+ in the cytosol. Tetrahydrofolate aminomethyltransferase (EC 2.1.2.10), encoded by WP_061964041.1.
- 5-Formyltetrahydrofolate + H+ → H2O + 5,10-Methenyltetrahydrofolate in the cytosol. Aminomethyltransferase (EC 2.1.2.10), encoded by WP_091858913.1.
- 5-Formyltetrahydrofolate + ATP → ADP + 5,10-Methenyltetrahydrofolate + Phosphate in the cytosol. 5 formethyltetrahydrofolate cyclo ligase (EC 6.3.3.2), encoded by WP_091857151.1.
- 5,10-Methylenetetrahydrofolate + NAD+ → 5,10-Methenyltetrahydrofolate + NADH in the cytosol. Methylenetetrahydrofolate dehydrogenase  NAD (EC 1.5.1.15), encoded by WP_061970051.1.
- 2 H+ + 5,10-Methylenetetrahydrofolate + NADH → 5-Methyltetrahydrofolate + NAD+ in the cytosol. 5,10-methylenetetrahydrofolate reductase (NADH) (EC 1.5.1.20), encoded by WP_091856425.1.
- H+ + 5,10-Methylenetetrahydrofolate + NADH → 5-Methyltetrahydrofolate + NAD+ in the cytosol. 5,10-methylenetetrahydrofolate reductase (NADH) (EC 1.5.1.20), encoded by WP_091856425.1.